Angiotensin II receptor type 1 pathway
Organism: Bos taurus. WikiPathways WP5036.
This pathway was inferred from Homo sapiens pathway WP5036.gpml (WP5036_r139761) with a 96.0% conversion rate.
Classified as: smooth muscle cell; epithelial cell; fibroblast of lung; vascular associated smooth muscle cell; angiotensin II signaling pathway; signaling pathway

Angiotensin II binds its type-1 receptor (AGTR1) triggering distinct pathways in various cell types. Here the pathways in lung fibroblasts, lung vascular smooth muscle cells, and alveolar epithelium are detailed.

How the pathway is wired:
- Angiotensin II binds AGTR1
- AGTR1 -> RRAS
- RRAS -> RAF1
- RAF1 => MAP2K6
- Angiotensin II -> ACE2
- ACE2 -> Ang 1-7
- Ang 1-7 -> MAS1
- AGTR1 -> JNK (inhibited by MAS1)
- AGTR1 -> Protein kinase C family
- JNK -> [Apoptosis]
- [Apoptosis] -> Fibrosis
- Protein kinase C family -> JNK (requires RACK1)
- Protein kinase C family -> [Apoptosis]
- MAPK1 => MAPK1 {P} (catalysed by MAP2K6)
- MAPK1 {P} -> TGFB1
- TGFB1 is linked to TGFB1
- TGFB1 binds TGFBR1:TGFBR2 complex
- MAPK1 -> MAPK1 {P} (catalysed by MAP2K6)
- SMAD3 -> (SMAD4, SMAD3 {P})
- (SMAD4, SMAD3 {P}) -> CCN2 (dashed line)
- (SMAD4, SMAD3 {P}) -> (JUND, HIF1A)
- (SMAD4, SMAD3 {P}) -> SP1
- (SMAD4, SMAD3 {P}) -> IL11 (dashed line)
- CCN2 -> (COL1A1, COL1A2) (dashed line)
- (COL1A1, COL1A2) is linked to (COL1A1, COL1A2)
- (COL1A1, COL1A2) stimulates F12
- (JUND, HIF1A) -> AGT
- AGT is linked to AGT
- AGT -> [RAS / NRAS]
- [RAS / NRAS] -> Angiotensin II
- AGTR1 -> NOX4
- AGTR1 -> PDGFD
- AGTR1 -> (COL1A1, COL1A2)
- RAF1 -> MAP2K6
- NOX4 => [ROS, NF-kappa-B and inflammatory mediators leading to cytokine storm]
- SP1 -> (COL1A1, COL1A2)
- IL11 is linked to IL11
- IL11 binds IL11RA
- (SMAD4, SMAD3 {P}) -> NOX4
- (SMAD4, SMAD3 {P}) -> Contraction prostaglandins, VEGF, basic-FGF, PDGF-s (dashed line)
- (SMAD4, SMAD3 {P}) -> COL1A1
- NOX4 -> [ROS, NF-kappa-B and inflammatory mediators leading to cytokine storm]
- COL1A1 is linked to COL1A1
- PTPN11 -> COL1A1
- PTPN11 -> ACTA2
- Phosphorylated -| Inhibits

Also drawn, without a connecting line: Fibrosis

Members (28): TGFBR1, NOX4, MAP2K6, MAPK1, MAS1, TGFBR2, RACK1, ACE2, RRAS, RAF1, AGT, SMAD4, PDGFD, IL11RA, ACTA2, SP1, AGTR1, SMAD3, JUND, IL11, CCN2, F12, HIF1A, TGFB1, IL6ST, PTPN11, COL1A1, COL1A2

Compounds: Ang 1-7, Angiotensin II

Linked pathways: Interleukin-11 signaling pathway; Apoptosis; Cell cycle; Complement and coagulation cascades; RAS / NRAS; ROS, NF-kappa-B and inflammatory mediators leading to cytokine storm
Diagram labels: Pro-oxidant; Myofibroblast transition; Alveolar epithelial cell; Legend; Gene; Metabolite; Lung vascular smooth muscle cell; Pathway; Lung fibroblast; Complex; Intrinsic coagulation pathway
Literature for components:
- F12: PMID 19372258
References:
- Zhang K et al. (1996) Cytokines and pulmonary fibrosis. Biol Signals. PMID 8891199
- Chappell MC (2007) Emerging evidence for a functional angiotensin-converting enzyme 2-angiotensin-(1-7)-MAS receptor axis: more than regulation of blood pressure? Hypertension. PMID 17785634
- van der Meijden PE et al. (2009) Dual role of collagen in factor XII-dependent thrombus formation. Blood. PMID 19372258
- López-Bergami P et al. (2005) RACK1 mediates activation of JNK by protein kinase C [corrected]. Mol Cell. PMID 16061178
- Ng B et al. (2020) Interleukin-11 signaling underlies fibrosis, parenchymal dysfunction, and chronic inflammation of the airway. Exp Mol Med. PMID 33262481
- Ford CM et al. (1999) Angiotensin II stimulates collagen synthesis in human vascular smooth muscle cells. Involvement of the AT(1) receptor, transforming growth factor-beta, and tyrosine phosphorylation. Arterioscler Thromb Vasc Biol. PMID 10446062
- Uhal BD et al. (2012) Angiotensin signalling in pulmonary fibrosis. Int J Biochem Cell Biol. PMID 22155301